RNA processing > RNA surveillance > exosome complex > EXO9 core complex
Amborella trichopoda, MapMan bin assignment (PLAZA 5.0)

Identifier: 16.4.1.1
Parent bin: RNA processing > RNA surveillance > exosome complex
Child terms with annotated genes: RNA processing > RNA surveillance > exosome complex > EXO9 core complex > component RRP40 (1); RNA processing > RNA surveillance > exosome complex > EXO9 core complex > component RRP41 (1); RNA processing > RNA surveillance > exosome complex > EXO9 core complex > component RRP42 (1); RNA processing > RNA surveillance > exosome complex > EXO9 core complex > component RRP43 (1); RNA processing > RNA surveillance > exosome complex > EXO9 core complex > component RRP45 (1); RNA processing > RNA surveillance > exosome complex > EXO9 core complex > component RRP46 (1); RNA processing > RNA surveillance > exosome complex > EXO9 core complex > component RRP4 (1); RNA processing > RNA surveillance > exosome complex > EXO9 core complex > component CSL4 (1); RNA processing > RNA surveillance > exosome complex > EXO9 core complex > component MTR3/RRP41L (1)

RNA processing > RNA surveillance > exosome complex > EXO9 core complex > component RRP40 (1):
ATR0680G372

RNA processing > RNA surveillance > exosome complex > EXO9 core complex > component RRP41 (1):
- ATR0772G162

RNA processing > RNA surveillance > exosome complex > EXO9 core complex > component RRP42 (1):
- ATR0624G131

RNA processing > RNA surveillance > exosome complex > EXO9 core complex > component RRP43 (1):
ATR0626G351

RNA processing > RNA surveillance > exosome complex > EXO9 core complex > component RRP45 (1):
- ATR0752G201

RNA processing > RNA surveillance > exosome complex > EXO9 core complex > component RRP46 (1):
ATR0705G208

RNA processing > RNA surveillance > exosome complex > EXO9 core complex > component RRP4 (1):
- ATR0626G226

RNA processing > RNA surveillance > exosome complex > EXO9 core complex > component CSL4 (1):
ATR0724G057

RNA processing > RNA surveillance > exosome complex > EXO9 core complex > component MTR3/RRP41L (1):
- ATR0048G044
